AGORA2 Salmonella bongori BCW 1556: Transport, periplasmatic (part 2 of 2)
Organism: Salmonella bongori BCW 1556
345 reactions.

171. Glycerol diffusion extracellular to periplasm (GLYCtex)
   Glycerol [extracellular space] <=> Glycerol [periplasm]

172. Glycerol Transport via Channel, periplasmatic (GLYCtpp)
   Glycerol [cytosol] <=> Glycerol [periplasm]

173. Glycyl-L-glutamine diffusion extracellular to periplasm (GLYGLNtex)
   Glycyl-L-glutamine [extracellular space] <=> Glycyl-L-glutamine [periplasm]

174. Glycyl-L-glutamine transport via ABC system, periplasmatic (GLYGLNabcpp)
   ATP [cytosol] + Glycyl-L-glutamine [periplasm] + Water [cytosol] => ADP [cytosol] + Glycyl-L-glutamine [cytosol] + proton [cytosol] + hydrogenphosphate [cytosol]

175. Glycyl-L-glutamate diffusion extracellular to periplasm (GLYGLUtex)
   Glycyl-L-glutamate [extracellular space] <=> Glycyl-L-glutamate [periplasm]

176. Glycyl-L-glutamate transport via ABC system, periplasmatic (GLYGLUabcpp)
   ATP [cytosol] + Glycyl-L-glutamate [periplasm] + Water [cytosol] => ADP [cytosol] + Glycyl-L-glutamate [cytosol] + proton [cytosol] + hydrogenphosphate [cytosol]

177. Glycylleucine diffusion extracellular to periplasm (GLYLEUtex)
   Glycylleucine [extracellular space] <=> Glycylleucine [periplasm]

178. Transport of Glycylleucine by the Apical Pept1 Amino Acid Transporters, periplasmatic (GLYLEUPEPT1tcpp)
   Glycylleucine [periplasm] + proton [periplasm] => Glycylleucine [cytosol] + proton [cytosol]

179. Glycyl-L-methionine diffusion extracellular to periplasm (GLYMETtex)
   Glycyl-L-methionine [extracellular space] <=> Glycyl-L-methionine [periplasm]

180. Glycyl-L-methionine transport via ABC system, periplasmatic (GLYMETabcpp)
   ATP [cytosol] + Glycyl-L-methionine [periplasm] + Water [cytosol] => ADP [cytosol] + Glycyl-L-methionine [cytosol] + proton [cytosol] + hydrogenphosphate [cytosol]

181. Glycylphenylalanine diffusion extracellular to periplasm (GLYPHEtex)
   Glycylphenylalanine [extracellular space] <=> Glycylphenylalanine [periplasm]

182. Glycyl-L-phenylalanine transport via ABC system, periplasmatic (GLYPHEabcpp)
   ATP [cytosol] + Glycylphenylalanine [periplasm] + Water [cytosol] => ADP [cytosol] + Glycylphenylalanine [cytosol] + proton [cytosol] + hydrogenphosphate [cytosol]

183. Glycylproline diffusion extracellular to periplasm (GLYPROtex)
   Glycylproline [extracellular space] <=> Glycylproline [periplasm]

184. Glycyl-L-proline transport via ABC system, periplasmatic (GLYPROabcpp)
   ATP [cytosol] + Glycylproline [periplasm] + Water [cytosol] => ADP [cytosol] + Glycylproline [cytosol] + proton [cytosol] + hydrogenphosphate [cytosol]

185. Glycyl-L-tyrosine diffusion extracellular to periplasm (GLYTYRtex)
   Glycyl-L-tyrosine [extracellular space] <=> Glycyl-L-tyrosine [periplasm]

186. Glycyl-L-tyrosine transport via ABC system, periplasmatic (GLYTYRabcpp)
   ATP [cytosol] + Glycyl-L-tyrosine [periplasm] + Water [cytosol] => ADP [cytosol] + Glycyl-L-tyrosine [cytosol] + proton [cytosol] + hydrogenphosphate [cytosol]

187. Glycine diffusion extracellular to periplasm (GLYtex)
   Glycine [extracellular space] <=> Glycine [periplasm]

188. Glycine Reversible Transport via Proton Symport, periplasmatic (GLYt2rpp)
   Glycine [periplasm] + proton [periplasm] <=> Glycine [cytosol] + proton [cytosol]

189. Guanosine diffusion extracellular to periplasm (GSNtex)
   Guanosine [extracellular space] <=> Guanosine [periplasm]

190. Guanosine Transport in via Proton Symport Reversible, periplasmatic (GSNt2rpp)
   Guanosine [periplasm] + proton [periplasm] <=> Guanosine [cytosol] + proton [cytosol]

191. Water diffusion extracellular to periplasm (H2Otex)
   Water [extracellular space] <=> Water [periplasm]

192. H2O Transport via Diffusion, periplasmatic (H2Otpp)
   Water [periplasm] <=> Water [cytosol]

193. Hexadecanoate (n-C16:0) diffusion extracellular to periplasm (HDCAtex)
   Hexadecanoate (n-C16:0) [extracellular space] <=> Hexadecanoate (n-C16:0) [periplasm]

194. Hexadecanoate transport via proton symport, periplasmatic (HDCAt2pp)
   proton [periplasm] + Hexadecanoate (n-C16:0) [periplasm] => proton [cytosol] + Hexadecanoate (n-C16:0) [cytosol]

195. Mercury (Hg+2) ABC transporter, periplasmatic (HG2abcpp)
   ATP [cytosol] + Water [cytosol] + Hg2+ [cytosol] => ADP [cytosol] + proton [cytosol] + Hg2+ [periplasm] + hydrogenphosphate [cytosol]

196. Hg2+ diffusion extracellular to periplasm (HG2tex)
   Hg2+ [extracellular space] <=> Hg2+ [periplasm]

197. L-histidine diffusion extracellular to periplasm (HIS_Ltex)
   L-histidine [extracellular space] <=> L-histidine [periplasm]

198. L-histidine transport via ABC system, periplasmatic (HISabcpp), EC 3.6.3.21
   ATP [cytosol] + Water [cytosol] + L-histidine [periplasm] => ADP [cytosol] + proton [cytosol] + L-histidine [cytosol] + hydrogenphosphate [cytosol]

199. Hypoxanthine diffusion extracellular to periplasm (HXANtex)
   Hypoxanthine [extracellular space] <=> Hypoxanthine [periplasm]

200. Hypoxanthine transport irreversible, periplasmatic (HYXNtipp)
   Hypoxanthine [periplasm] => Hypoxanthine [cytosol]

201. proton diffusion extracellular to periplasm (Htex)
   proton [extracellular space] <=> proton [periplasm]

202. L-Idonate diffusion extracellular to periplasm (IDON_Ltex)
   L-Idonate [extracellular space] <=> L-Idonate [periplasm]

203. L-idonate transport via proton symport, reversible, periplasmatic (IDONt2rpp), EC 3.6.3
   proton [periplasm] + L-Idonate [periplasm] <=> proton [cytosol] + L-Idonate [cytosol]

204. L-isoleucine diffusion extracellular to periplasm (ILE_Ltex)
   L-isoleucine [extracellular space] <=> L-isoleucine [periplasm]

205. L-isoleucine transport via ABC system, periplasmatic (ILEabcpp)
   ATP [cytosol] + Water [cytosol] + L-isoleucine [periplasm] => ADP [cytosol] + proton [cytosol] + L-isoleucine [cytosol] + hydrogenphosphate [cytosol]

206. L-isoleucine reversible transport via proton symport, periplasmatic (ILEt2rpp)
   proton [periplasm] + L-isoleucine [periplasm] <=> proton [cytosol] + L-isoleucine [cytosol]

207. Inosine diffusion extracellular to periplasm (INStex)
   Inosine [extracellular space] <=> Inosine [periplasm]

208. Inosine Transport in via Proton Symport, Reversible, periplasmatic (INSt2pp)
   proton [periplasm] + Inosine [periplasm] <=> proton [cytosol] + Inosine [cytosol]

209. potassium diffusion extracellular to periplasm (Ktex)
   potassium [extracellular space] <=> potassium [periplasm]

210. potassium transport via uniport reversible (facilitated diffusion), periplasmatic (Kt1rpp)
   potassium [periplasm] <=> potassium [cytosol]

211. potassium proton antiporter irreversible, periplasmatic (Kt3pp)
   proton [periplasm] + potassium [cytosol] => proton [cytosol] + potassium [periplasm]

212. D-lactate diffusion extracellular to periplasm (LAC_Dtex)
   D-lactate [extracellular space] <=> D-lactate [periplasm]

213. D-Lactate Transport via Proton Symport, periplasmatic (D_LACt2pp)
   proton [periplasm] + D-lactate [periplasm] <=> proton [cytosol] + D-lactate [cytosol]

214. L-lactate diffusion extracellular to periplasm (LAC_Ltex)
   L-lactate [extracellular space] <=> L-lactate [periplasm]

215. L-Lactate Reversible Transport via Proton Symport, periplasmatic (L_LACt2rpp)
   proton [periplasm] + L-lactate [periplasm] <=> proton [cytosol] + L-lactate [cytosol]

216. L-leucine diffusion extracellular to periplasm (LEU_Ltex)
   L-leucine [extracellular space] <=> L-leucine [periplasm]

217. L-leucine transport via ABC system, periplasmatic (LEUabcpp)
   ATP [cytosol] + Water [cytosol] + L-leucine [periplasm] => ADP [cytosol] + proton [cytosol] + L-leucine [cytosol] + hydrogenphosphate [cytosol]

218. L-leucine reversible transport via proton symport, periplasmatic (LEUt2rpp)
   proton [periplasm] + L-leucine [periplasm] <=> proton [cytosol] + L-leucine [cytosol]

219. Maltohexaose diffusion extracellular to periplasm (MALTHXtex)
   Maltohexaose [extracellular space] <=> Maltohexaose [periplasm]

220. maltohexaose transport via ABC system, periplasmatic (MALTHXabcpp)
   ATP [cytosol] + Water [cytosol] + Maltohexaose [periplasm] => ADP [cytosol] + proton [cytosol] + Maltohexaose [cytosol] + hydrogenphosphate [cytosol]

221. maltotriose diffusion extracellular to periplasm (MALTTRtex)
   maltotriose [extracellular space] <=> maltotriose [periplasm]

222. Maltotriose transport via ABC system, periplasmatic (MALTTRabcpp), EC 3.6.3
   ATP [cytosol] + Water [cytosol] + maltotriose [periplasm] => ADP [cytosol] + proton [cytosol] + maltotriose [cytosol] + hydrogenphosphate [cytosol]

223. Maltose diffusion extracellular to periplasm (MALTtex)
   Maltose [extracellular space] <=> Maltose [periplasm]

224. maltose transport via ABC system, periplasmatic (MALTabcpp), EC 3.6.3.19
   ATP [cytosol] + Water [cytosol] + Maltose [periplasm] => ADP [cytosol] + proton [cytosol] + Maltose [cytosol] + hydrogenphosphate [cytosol]

225. maltose transport via PEP:Pyr PTS, periplasmatic (MALTptspp)
   Maltose [periplasm] + Phosphoenolpyruvate [cytosol] => Maltose 6-phosphate [cytosol] + Pyruvate [cytosol]

226. (S)-malate(2-) diffusion extracellular to periplasm (MAL_Ltex)
   L-malate [extracellular space] <=> L-malate [periplasm]

227. na1[c]/malate symporter, periplasmatic (MALNAtpp)
   L-malate [periplasm] + Sodium [periplasm] <=> L-malate [cytosol] + Sodium [cytosol]

228. L-malate reversible transport via proton symport, periplasmatic (MALt2rpp)
   proton [periplasm] + L-malate [periplasm] <=> proton [cytosol] + L-malate [cytosol]

229. Malate transport via proton symport (2 H), periplasmatic (MALt2_2pp)
   2 proton [periplasm] + L-malate [periplasm] => 2 proton [cytosol] + L-malate [cytosol]

230. D-Mannose 6-phosphate diffusion extracellular to periplasm (MAN6Ptex)
   D-Mannose 6-phosphate [extracellular space] <=> D-Mannose 6-phosphate [periplasm]

231. Mannose-6-phosphate transport via phosphate antiport, periplasmatic (MAN6Pt6_2pp)
   D-Mannose 6-phosphate [periplasm] + 2 hydrogenphosphate [cytosol] => D-Mannose 6-phosphate [cytosol] + 2 hydrogenphosphate [periplasm]

232. mannotriose (beta-1,4) diffusion extracellular to periplasm (MANTRtex)
   mannotriose (beta-1,4) [extracellular space] <=> mannotriose (beta-1,4) [periplasm]

233. mannotriose transport via ABC transporter, periplasmatic (MANTRabcpp)
   ATP [cytosol] + Water [cytosol] + mannotriose (beta-1,4) [periplasm] => ADP [cytosol] + proton [cytosol] + mannotriose (beta-1,4) [cytosol] + hydrogenphosphate [cytosol]

234. D-Mannose diffusion extracellular to periplasm (MANtex)
   D-Mannose [extracellular space] <=> D-Mannose [periplasm]

235. D-mannose transport via PEP:Pyr PTS, periplasmatic (MANptspp)
   D-Mannose [periplasm] + Phosphoenolpyruvate [cytosol] => D-Mannose 6-phosphate [cytosol] + Pyruvate [cytosol]

236. Melibiose diffusion extracellular to periplasm (MELIBtex)
   Melibiose [extracellular space] <=> Melibiose [periplasm]

237. Melibiose transport in via symport, reversible, periplasmatic (MELIBt2rpp)
   proton [periplasm] + Melibiose [periplasm] <=> proton [cytosol] + Melibiose [cytosol]

238. L-methionyl-L-alanine diffusion extracellular to periplasm (METALAtex)
   L-methionyl-L-alanine [extracellular space] <=> L-methionyl-L-alanine [periplasm]

239. L-methionyl-L-alanine transport via ABC system, periplasmatic (METALAabcpp)
   ATP [cytosol] + Water [cytosol] + L-methionyl-L-alanine [periplasm] => ADP [cytosol] + proton [cytosol] + L-methionyl-L-alanine [cytosol] + hydrogenphosphate [cytosol]

240. L-methionine-R-sulfoxide diffusion extracellular to periplasm (METSOX_R_Ltex)
   L-methionine-R-sulfoxide [extracellular space] <=> L-methionine-R-sulfoxide [periplasm]

241. L-methionine R-oxide transport via ABC system, periplasmatic (METSOX2abcpp)
   ATP [cytosol] + Water [cytosol] + L-methionine-R-sulfoxide [periplasm] => ADP [cytosol] + proton [cytosol] + L-methionine-R-sulfoxide [cytosol] + hydrogenphosphate [cytosol]

242. L-Methionine Sulfoxide diffusion extracellular to periplasm (METSOX_S_Ltex)
   L-Methionine Sulfoxide [extracellular space] <=> L-Methionine Sulfoxide [periplasm]

243. L-methionine S-oxide transport via ABC system, periplasmatic (METSOX1abcpp)
   ATP [cytosol] + Water [cytosol] + L-Methionine Sulfoxide [periplasm] => ADP [cytosol] + proton [cytosol] + L-Methionine Sulfoxide [cytosol] + hydrogenphosphate [cytosol]

244. D-Methionine diffusion extracellular to periplasm (MET_Dtex)
   D-Methionine [extracellular space] <=> D-Methionine [periplasm]

245. D-methionine transport via ABC system, periplasmatic (METDabcpp)
   ATP [cytosol] + Water [cytosol] + D-Methionine [periplasm] => ADP [cytosol] + proton [cytosol] + D-Methionine [cytosol] + hydrogenphosphate [cytosol]

246. L-methionine diffusion extracellular to periplasm (MET_Ltex)
   L-methionine [extracellular space] <=> L-methionine [periplasm]

247. L-methionine transport via ABC system, periplasmatic (METabcpp)
   ATP [cytosol] + Water [cytosol] + L-methionine [periplasm] => ADP [cytosol] + proton [cytosol] + L-methionine [cytosol] + hydrogenphosphate [cytosol]

248. magnesium diffusion extracellular to periplasm (MG2tex)
   magnesium [extracellular space] <=> magnesium [periplasm]

249. magnesium transport via ABC system, periplasmatic (MG2abcpp)
   ATP [cytosol] + Water [cytosol] + magnesium [periplasm] => ADP [cytosol] + proton [cytosol] + magnesium [cytosol] + hydrogenphosphate [cytosol]

250. magnesium transport in/out via permease (no H+), periplasmatic (MGt5pp)
   magnesium [cytosol] <=> magnesium [periplasm]

251. Mn2+ diffusion extracellular to periplasm (MN2tex)
   Mn2+ [extracellular space] <=> Mn2+ [periplasm]

252. manganese transport via ABC system, periplasmatic (MNabcpp)
   ATP [cytosol] + Water [cytosol] + Mn2+ [periplasm] => ADP [cytosol] + proton [cytosol] + Mn2+ [cytosol] + hydrogenphosphate [cytosol]

253. manganese transport in via proton symport, periplasmatic (MNt2pp)
   proton [periplasm] + Mn2+ [periplasm] => proton [cytosol] + Mn2+ [cytosol]

254. D-Mannitol diffusion extracellular to periplasm (MNLtex)
   D-Mannitol [extracellular space] <=> D-Mannitol [periplasm]

255. mannitol transport via PEP:Pyr PTS, periplasmatic (MNLptspp)
   D-Mannitol [periplasm] + Phosphoenolpyruvate [cytosol] => D-Mannitol 1-phosphate [cytosol] + Pyruvate [cytosol]

256. Sodium diffusion extracellular to periplasm (NA1tex)
   Sodium [extracellular space] <=> Sodium [periplasm]

257. sodium transport out via proton antiport, periplasmatic (NAt3pp)
   proton [periplasm] + Sodium [cytosol] => proton [cytosol] + Sodium [periplasm]

258. Transport of Ammonium ion, periplasmatic (NH4tbpp)
   Ammonium [periplasm] <=> Ammonium [cytosol]

259. Ammonium diffusion extracellular to periplasm (NH4tex)
   Ammonium [extracellular space] <=> Ammonium [periplasm]

260. nickel diffusion extracellular to periplasm (NI2tex)
   nickel [extracellular space] <=> nickel [periplasm]

261. nickel transport via ABC system, periplasmatic (NIabcpp)
   ATP [cytosol] + Water [cytosol] + nickel [periplasm] => ADP [cytosol] + proton [cytosol] + nickel [cytosol] + hydrogenphosphate [cytosol]

262. NMN diffusion extracellular to periplasm (NMNtex)
   NMN [extracellular space] <=> NMN [periplasm]

263. NMN permease, periplasmatic (NMNPpp)
   NMN [periplasm] => NMN [cytosol]

264. O2 transport in via diffusion, periplasmatic (O2t5ipp)
   O2 [periplasm] => O2 [cytosol]

265. O2 diffusion extracellular to periplasm (O2tex)
   O2 [extracellular space] <=> O2 [periplasm]

266. octadecanoate (n-C18:0) diffusion extracellular to periplasm (OCDCAtex)
   octadecanoate (n-C18:0) [extracellular space] <=> octadecanoate (n-C18:0) [periplasm]

267. Octadecanoate transport via proton symport, periplasmatic (OCDCAt2pp)
   proton [periplasm] + octadecanoate (n-C18:0) [periplasm] => proton [cytosol] + octadecanoate (n-C18:0) [cytosol]

268. Lead diffusion extracellular to periplasm (PBtex)
   Lead [extracellular space] <=> Lead [periplasm]

269. Lead (Pb+2) ABC transporter, periplasmatic (PBtpp)
   ATP [cytosol] + Water [cytosol] + Lead [cytosol] => ADP [cytosol] + proton [cytosol] + Lead [periplasm] + hydrogenphosphate [cytosol]

270. Protoheme diffusion extracellular to periplasm (PHEMEtex)
   Protoheme [extracellular space] <=> Protoheme [periplasm]

271. Heme transport via ABC system, periplasmatic (HEMEtipp)
   ATP [cytosol] + Water [cytosol] + Protoheme [periplasm] => ADP [cytosol] + proton [cytosol] + Protoheme [cytosol] + hydrogenphosphate [cytosol]

272. L-phenylalanine diffusion extracellular to periplasm (PHE_Ltex)
   L-phenylalanine [extracellular space] <=> L-phenylalanine [periplasm]

273. L-phenylalanine reversible transport via proton symport, periplasmatic (PHEt2rpp)
   proton [periplasm] + L-phenylalanine [periplasm] <=> proton [cytosol] + L-phenylalanine [cytosol]

274. phosphate transport via ABC system, periplasmatic (PIabcpp)
   ATP [cytosol] + Water [cytosol] + hydrogenphosphate [periplasm] => ADP [cytosol] + proton [cytosol] + 2 hydrogenphosphate [cytosol]

275. PIt6b irreversible, periplasmatic (PIt6bipp)
   proton [periplasm] + hydrogenphosphate [periplasm] => proton [cytosol] + hydrogenphosphate [cytosol]

276. PIt7ir, periplasmatic (PIt7irpp)
   3 Sodium [periplasm] + hydrogenphosphate [periplasm] => 3 Sodium [cytosol] + hydrogenphosphate [cytosol]

277. hydrogenphosphate diffusion extracellular to periplasm (PItex)
   hydrogenphosphate [extracellular space] <=> hydrogenphosphate [periplasm]

278. (R)-Pantothenate diffusion extracellular to periplasm (PNTO_Rtex)
   (R)-Pantothenate [extracellular space] <=> (R)-Pantothenate [periplasm]

279. Pantothenate sodium symporter, periplasmatic (PNTOt4pp)
   Sodium [periplasm] + (R)-Pantothenate [periplasm] => Sodium [cytosol] + (R)-Pantothenate [cytosol]

280. Diphosphate export via proton symport, periplasmatic (PPIt2epp)
   proton [cytosol] + Diphosphate [cytosol] => proton [periplasm] + Diphosphate [periplasm]

281. Diphosphate diffusion extracellular to periplasm (PPItex)
   Diphosphate [extracellular space] <=> Diphosphate [periplasm]

282. Phenylpropanoate diffusion extracellular to periplasm (PPPNtex)
   Phenylpropanoate [extracellular space] <=> Phenylpropanoate [periplasm]

283. 3-phenylpropionate transport via proton symport, reversible, periplasmatic (PPPNt2rpp)
   proton [periplasm] + Phenylpropanoate [periplasm] <=> proton [cytosol] + Phenylpropanoate [cytosol]

284. L-proline diffusion extracellular to periplasm (PRO_Ltex)
   L-proline [extracellular space] <=> L-proline [periplasm]

285. Transport of Proline via Pat4, periplasmatic (PROPAT4tepp)
   L-proline [periplasm] <=> L-proline [cytosol]

286. L-proline transport via ABC system, periplasmatic (PROabcpp)
   ATP [cytosol] + Water [cytosol] + L-proline [periplasm] => ADP [cytosol] + proton [cytosol] + hydrogenphosphate [cytosol] + L-proline [cytosol]

287. L proline transport in via proton symport, periplasmatic (PROt2pp)
   proton [periplasm] + L-proline [periplasm] => proton [cytosol] + L-proline [cytosol]

288. Na+/Proline-L Symporter, periplasmatic (PROt4pp)
   Sodium [periplasm] + L-proline [periplasm] => Sodium [cytosol] + L-proline [cytosol]

289. Putrescine diffusion extracellular to periplasm (PTRCtex)
   Putrescine [extracellular space] <=> Putrescine [periplasm]

290. Putrescine-ABC transport, periplasmatic (PTRCabcpp), EC 3.6.3.31
   ATP [cytosol] + Water [cytosol] + Putrescine [periplasm] => ADP [cytosol] + proton [cytosol] + hydrogenphosphate [cytosol] + Putrescine [cytosol]

291. putrescine transport in via proton symport, periplasmatic (PTRCt2pp)
   proton [periplasm] + Putrescine [periplasm] => proton [cytosol] + Putrescine [cytosol]

292. D-ribose diffusion extracellular to periplasm (RIB_Dtex)
   D-ribose [extracellular space] <=> D-ribose [periplasm]

293. D-ribose transport via ABC system, periplasmatic (RIBabcpp), EC 3.6.3.17
   ATP [cytosol] + Water [cytosol] + D-ribose [periplasm] => ADP [cytosol] + proton [cytosol] + hydrogenphosphate [cytosol] + D-ribose [cytosol]

294. D-ribose transport out via ABC system, periplasmatic (RIBABCtepp)
   ATP [cytosol] + Water [cytosol] + D-ribose [cytosol] => ADP [cytosol] + proton [cytosol] + hydrogenphosphate [cytosol] + D-ribose [periplasm]

295. L-Rhamnose diffusion extracellular to periplasm (RMNtex)
   L-Rhamnose [extracellular space] <=> L-Rhamnose [periplasm]

296. L-rhamnose transport via proton symport, periplasmatic (RMNt2pp)
   proton [periplasm] + L-Rhamnose [periplasm] <=> proton [cytosol] + L-Rhamnose [cytosol]

297. Salicin diffusion extracellular to periplasm (SALCNtex)
   Salicin [extracellular space] <=> Salicin [periplasm]

298. salicin transport via PEP:Pyr PTS, periplasmatic (SALCptspp)
   Phosphoenolpyruvate [cytosol] + Salicin [periplasm] => Pyruvate [cytosol] + Salicin 6-phosphate [cytosol]

299. D-glucitol diffusion extracellular to periplasm (SBT_Dtex)
   D-glucitol [extracellular space] <=> D-glucitol [periplasm]

300. D sorbitol transport via PEPPyr PTS, periplasmatic (SBTptspp)
   Phosphoenolpyruvate [cytosol] + D-glucitol [periplasm] => Pyruvate [cytosol] + D-Sorbitol 6-phosphate [cytosol]

301. D sorbitol transport in via proton symport, periplasmatic (SBTt6pp)
   proton [periplasm] + D-glucitol [periplasm] <=> proton [cytosol] + D-glucitol [cytosol]

302. D-serine diffusion extracellular to periplasm (SER_Dtex)
   D-serine [extracellular space] <=> D-serine [periplasm]

303. d_Serine transport via proton symport, periplasmatic (DSERt2rpp)
   proton [periplasm] + D-serine [periplasm] <=> proton [cytosol] + D-serine [cytosol]

304. L-serine diffusion extracellular to periplasm (SER_Ltex)
   L-serine [extracellular space] <=> L-serine [periplasm]

305. L-serine reversible transport via proton symport, periplasmatic (SERt2rpp)
   proton [periplasm] + L-serine [periplasm] <=> proton [cytosol] + L-serine [cytosol]

306. Siroheme diffusion extracellular to periplasm (SHEMEtex)
   Siroheme [extracellular space] <=> Siroheme [periplasm]

307. Siroheme transport via ABC system, periplasmatic (SHEMEabcpp)
   ATP [cytosol] + Water [cytosol] + Siroheme [periplasm] => ADP [cytosol] + proton [cytosol] + hydrogenphosphate [cytosol] + Siroheme [cytosol]

308. sulfate diffusion extracellular to periplasm (SO4tex)
   sulfate [extracellular space] <=> sulfate [periplasm]

309. sulfate transport in via proton symport, periplasmatic (SO4t2pp)
   proton [periplasm] + sulfate [periplasm] <=> proton [cytosol] + sulfate [cytosol]

310. sulfate transport via ABC system, periplasmatic (SULabcpp), EC 3.6.3.25
   ATP [cytosol] + Water [cytosol] + sulfate [periplasm] => ADP [cytosol] + proton [cytosol] + hydrogenphosphate [cytosol] + sulfate [cytosol]

311. Spermidine diffusion extracellular to periplasm (SPMDtex)
   Spermidine [extracellular space] <=> Spermidine [periplasm]

312. spermidine transport via ABC system, periplasmatic (SPMDabcpp), EC 3.6.3.31
   ATP [cytosol] + Water [cytosol] + Spermidine [periplasm] => ADP [cytosol] + proton [cytosol] + hydrogenphosphate [cytosol] + Spermidine [cytosol]

313. Sucrose diffusion extracellular to periplasm (SUCRtex)
   Sucrose [extracellular space] <=> Sucrose [periplasm]

314. sucrose transport via PEP:Pyr PTS, periplasmatic (SUCptspp)
   Phosphoenolpyruvate [cytosol] + Sucrose [periplasm] => Pyruvate [cytosol] + Sucrose 6-phosphate [cytosol]

315. Thiamin diffusion extracellular to periplasm (THMtex)
   Thiamin [extracellular space] <=> Thiamin [periplasm]

316. thiamine transport via ABC system, periplasmatic (THMabcpp)
   ATP [cytosol] + Water [cytosol] + Thiamin [periplasm] => ADP [cytosol] + proton [cytosol] + hydrogenphosphate [cytosol] + Thiamin [cytosol]

317. L-threonine diffusion extracellular to periplasm (THR_Ltex)
   L-threonine [extracellular space] <=> L-threonine [periplasm]

318. L-threonine reversible transport via proton symport, periplasmatic (THRt2rpp)
   proton [periplasm] + L-threonine [periplasm] <=> proton [cytosol] + L-threonine [cytosol]

319. Thymidine diffusion extracellular to periplasm (THYMDtex)
   Thymidine [extracellular space] <=> Thymidine [periplasm]

320. Thymidine Transport in via Proton Symport Reversible, periplasmatic (THMDt2rpp)
   proton [periplasm] + Thymidine [periplasm] <=> proton [cytosol] + Thymidine [cytosol]

321. Trimethylamine N-oxide diffusion extracellular to periplasm (TMAOtex)
   Trimethylamine N-oxide [extracellular space] <=> Trimethylamine N-oxide [periplasm]

322. trimethylamine diffusion extracellular to periplasm (TMAtex)
   trimethylamine [extracellular space] <=> trimethylamine [periplasm]

323. Trehalose diffusion extracellular to periplasm (TREtex)
   Trehalose [extracellular space] <=> Trehalose [periplasm]

324. trehalose transport via PEP:Pyr PTS, periplasmatic (TREptspp), EC 2.7.1.69
   Phosphoenolpyruvate [cytosol] + Trehalose [periplasm] => Pyruvate [cytosol] + alpha,alpha-Trehalose 6-phosphate [cytosol]

325. L-tryptophan diffusion extracellular to periplasm (TRP_Ltex)
   L-tryptophan [extracellular space] <=> L-tryptophan [periplasm]

326. L-tryptophan reversible transport via proton symport, periplasmatic (TRPt2rpp)
   proton [periplasm] + L-tryptophan [periplasm] <=> proton [cytosol] + L-tryptophan [cytosol]

327. thiosulfate(2-) diffusion extracellular to periplasm (TSULtex)
   thiosulfate(2-) [extracellular space] <=> thiosulfate(2-) [periplasm]

328. thiosulfate transport via ABC system, periplasmatic (TSULabcpp), EC 3.6.3.25
   ATP [cytosol] + Water [cytosol] + thiosulfate(2-) [periplasm] => ADP [cytosol] + proton [cytosol] + hydrogenphosphate [cytosol] + thiosulfate(2-) [cytosol]

329. tetradecanoate (n-C14:0) diffusion extracellular to periplasm (TTDCAtex)
   tetradecanoate (n-C14:0) [extracellular space] <=> tetradecanoate (n-C14:0) [periplasm]

330. Tetradecanoate transport via proton symport, periplasmatic (TTDCAt2pp)
   proton [periplasm] + tetradecanoate (n-C14:0) [periplasm] => proton [cytosol] + tetradecanoate (n-C14:0) [cytosol]

331. L-tyrosine diffusion extracellular to periplasm (TYR_Ltex)
   L-tyrosine [extracellular space] <=> L-tyrosine [periplasm]

332. L-tyrosine reversible transport via proton symport, periplasmatic (TYRt2rpp)
   proton [periplasm] + L-tyrosine [periplasm] <=> proton [cytosol] + L-tyrosine [cytosol]

333. uracil diffusion extracellular to periplasm (URAtex)
   uracil [extracellular space] <=> uracil [periplasm]

334. uracil transport in via proton symport, periplasmatic (URAt2pp)
   proton [periplasm] + uracil [periplasm] => proton [cytosol] + uracil [cytosol]

335. Uridine diffusion extracellular to periplasm (URItex)
   Uridine [extracellular space] <=> Uridine [periplasm]

336. Uridine Transport in via Proton Symport Reversible, periplasmatic (URIt2rpp)
   proton [periplasm] + Uridine [periplasm] <=> proton [cytosol] + Uridine [cytosol]

337. L-valine diffusion extracellular to periplasm (VAL_Ltex)
   L-valine [extracellular space] <=> L-valine [periplasm]

338. L-valine transport via ABC system, periplasmatic (VALabcpp)
   ATP [cytosol] + Water [cytosol] + L-valine [periplasm] => ADP [cytosol] + proton [cytosol] + hydrogenphosphate [cytosol] + L-valine [cytosol]

339. L-valine reversible transport via proton symport, periplasmatic (VALt2rpp)
   proton [periplasm] + L-valine [periplasm] <=> proton [cytosol] + L-valine [cytosol]

340. Xanthine diffusion extracellular to periplasm (XANtex)
   Xanthine [extracellular space] <=> Xanthine [periplasm]

341. xanthine transport in via proton symport, periplasmatic (XANt2pp)
   proton [periplasm] + Xanthine [periplasm] => proton [cytosol] + Xanthine [cytosol]

342. aldehydo-D-xylose diffusion extracellular to periplasm (XYL_Dtex)
   aldehydo-D-xylose [extracellular space] <=> aldehydo-D-xylose [periplasm]

343. D-Xylose Reversible Transport, periplasmatic (XYLtpp)
   aldehydo-D-xylose [periplasm] <=> aldehydo-D-xylose [cytosol]

344. Zinc diffusion extracellular to periplasm (ZN2tex)
   Zinc [extracellular space] <=> Zinc [periplasm]

345. zinc transport via ABC system, periplasmatic (ZNabcpp), EC 3.6.3.5
   ATP [cytosol] + Water [cytosol] + Zinc [periplasm] => ADP [cytosol] + proton [cytosol] + hydrogenphosphate [cytosol] + Zinc [cytosol]